L-arginine biosynthesis in Rufibacter radiotolerans

Class: Amino-acid biosynthesis. Proteins placed by automatic annotation (unreviewed entries).

Sub-pathway: N(2)-acetyl-L-ornithine from L-glutamate
Step 2 of 4: acetylglutamate kinase (EC 2.7.2.8). Genes: argB (TH63_01970, A0A0H4VL94)
  N-acetyl-L-glutamate + ATP = N-acetyl-L-glutamyl 5-phosphate + ADP [RHEA:14629]
Step 3 of 4: N-acetyl-gamma-glutamyl-phosphate reductase (EC 1.2.1.38). Genes: argC (TH63_01985, A0A0H4VGF6)
  N-acetyl-L-glutamate 5-semialdehyde + phosphate + NADP(+) = N-acetyl-L-glutamyl 5-phosphate + NADPH + H(+) [RHEA:21588]

Sub-pathway: carbamoyl phosphate from bicarbonate
Step 1 of 1: carbamoyl-phosphate synthase (glutamine-hydrolyzing) (EC 6.3.5.5). Genes: carA (TH63_01240, A0A0H4VL15)
  hydrogencarbonate + L-glutamine + 2 ATP + H2O = carbamoyl phosphate + L-glutamate + 2 ADP + phosphate + 2 H(+) [RHEA:18633]
  L-glutamine + H2O = L-glutamate + NH4(+) [RHEA:15889]

Sub-pathway: L-arginine from L-ornithine and carbamoyl phosphate
Step 3 of 3: argininosuccinate lyase (EC 4.3.2.1). Genes: argH (TH63_01955, A0A0H4VLP0)
  2-(N(omega)-L-arginino)succinate = fumarate + L-arginine [RHEA:24020]

Not placed at a step:
Member: N-succinylornithine carbamoyltransferase (EC 2.1.3.11). Genes: argF' (TH63_01975, A0A0H4VHA6)
  N(2)-succinyl-L-ornithine + carbamoyl phosphate = N(2)-succinyl-L-citrulline + phosphate + H(+) [RHEA:25884]
Other members. Genes: TH63_01990 (A0A0H4W2L3)
